Organism: Sulfurihydrogenibium azorense Az-Fu1. Proteins placed by automatic annotation (unreviewed entries).

Member: aconitate hydratase (EC 4.2.1.3); 2-methylisocitrate dehydratase (EC 4.2.1.99). Genes: acnB (SULAZ_1512, C1DWJ2)
  citrate = D-threo-isocitrate [RHEA:10336]
  (2S,3R)-3-hydroxybutane-1,2,3-tricarboxylate = 2-methyl-cis-aconitate + H2O [RHEA:17941]

Pathway: propanoate degradation (organic acid metabolism) in Sulfurihydrogenibium azorense Az-Fu1.
